One subsystem of EMBL GEMs Ochrobactrum pseudogrignonense K8, a genome-scale metabolic model of Ochrobactrum pseudogrignonense K8: 3 reactions and 2 genes.
The model file names no subsystems; reactions are grouped by the subsystem or pathway that their identifiers have in BiGG, VMH, KEGG or MetaCyc, so a group may be only a fragment of its pathway.

1. L-2,3,4,5-tetrahydrodipicolinate N2-acetyltransferase, EC 2.3.1.89
   Acetyl-CoA + H2O + 2,3,4,5-Tetrahydrodipicolinate => CoA + N-Acetyl-L-2-amino-6-oxopimelate  (cytosol)
   Genes: WP_007875740.1

2. E N-acetyl-L,L-diaminopimelate aminotransferase, EC 2.6.1.-
   L-Glutamate + N-Acetyl-L-2-amino-6-oxopimelate <=> 2-Oxoglutarate + N6-Acetyl-LL-2,6-diaminoheptanedioate  (cytosol)
   Genes: L7D45_RS08730

3. N-acetyl-L,L-diaminopimelate deacetylase, EC 3.5.1.47
   H2O + N6-Acetyl-LL-2,6-diaminoheptanedioate <=> LL-2,6-Diaminoheptanedioate + Acetate  (cytosol)

Subsystem: Lysine biosynthesis